N(7)-methylguanine-tRNA biosynthesis in Candidatus Weimeria bifida

Class: tRNA modification. Proteins placed by automatic annotation (unreviewed entries).

Member: tRNA (guanine(46)-N(7))-methyltransferase (EC 2.1.1.33). Genes: trmB (FRC54_08825, A0A6N7J054)
  guanosine(46) in tRNA + S-adenosyl-L-methionine = N(7)-methylguanosine(46) in tRNA + S-adenosyl-L-homocysteine [RHEA:42708]
